L-tryptophan biosynthesis in Arcticibacterium luteifluviistationis

Class: Amino-acid biosynthesis. Proteins placed by automatic annotation (unreviewed entries).

Sub-pathway: L-tryptophan from chorismate
Step 2 of 5: anthranilate phosphoribosyltransferase (EC 2.4.2.18). Genes: trpD (DJ013_15865, A0A2Z4GEE5)
  N-(5-phospho-beta-D-ribosyl)anthranilate + diphosphate = 5-phospho-alpha-D-ribose 1-diphosphate + anthranilate [RHEA:11768]
Step 3 of 5: phosphoribosylanthranilate isomerase (EC 5.3.1.24). Genes: trpF (DJ013_19430, A0A2Z4GHE1)
  N-(5-phospho-beta-D-ribosyl)anthranilate = 1-(2-carboxyphenylamino)-1-deoxy-D-ribulose 5-phosphate [RHEA:21540]
Step 4 of 5: indole-3-glycerol-phosphate synthase (EC 4.1.1.48). Genes: DJ013_19435 (A0A2Z4GGS7)
  1-(2-carboxyphenylamino)-1-deoxy-D-ribulose 5-phosphate + H(+) = (1S,2R)-1-C-(indol-3-yl)glycerol 3-phosphate + CO2 + H2O [RHEA:23476]
Step 5 of 5: tryptophan synthase (EC 4.2.1.20). Genes: trpB (DJ013_04685, A0A2Z4G8G6), trpB (DJ013_19425, A0A2Z4GFQ1), trpA (DJ013_19415, A0A2Z4GG40)
  (1S,2R)-1-C-(indol-3-yl)glycerol 3-phosphate + L-serine = D-glyceraldehyde 3-phosphate + L-tryptophan + H2O [RHEA:10532]
